# Protein homeostasis > ubiquitin-proteasome system > ubiquitin-fold protein deconjugation > RUB deconjugation > COP9 signalosome complex > component CSN7

Organism: Salvia bowleyana
Source: MapMan bin assignment (PLAZA 5.0)

Genes assigned to this bin (1):
- SalBow5G0141

Identifier: 19.2.3.3.1.7
Parent bin: Protein homeostasis > ubiquitin-proteasome system > ubiquitin-fold protein deconjugation > RUB deconjugation > COP9 signalosome complex
